Activated NTRK2 signals through FYN

Organism: Rattus norvegicus
Source: Reactome R-RNO-9032500; GO: neurotrophin TRK receptor signaling pathway (GO:0048011)

Inferred computationally, by protein orthology, from the curated human pathway; names of forms and residue numbers follow that pathway's proteins.

Parent pathway: Signaling by NTRK2 (TRKB)
Sub-pathways:
- NTRK2 activates RAC1

Evidence (PubMed): 16860569, 9648856, 10051665, 26449489, 12663749, 20064930, 17959796

Participating genes (sub-pathways included) (5): Bdnf, Dock3, Fyn, Ntrk2, Rac1